Lipopolysaccharide Biosynthesis / Recycling in Xanthomonas gardneri ICMP7383
Subsystem of EMBL GEMs Xanthomonas gardneri ICMP7383, a genome-scale metabolic model of Xanthomonas gardneri ICMP7383. It holds 20 reactions and 16 genes.
The model file names no subsystems; reactions are grouped by the subsystem or pathway that their identifiers have in BiGG, VMH, KEGG or MetaCyc, so a group may be only a fragment of its pathway.

1. 3-deoxy -D-manno-octulosonic -acid 8-phosphate synthase, EC 2.5.1.55
   D-Arabinose 5-phosphate + H2O + Phosphoenolpyruvate => 3-Deoxy-D-manno-octulosonate 8-phosphate + Phosphate  (cytosol)
   Genes: kdsA [WP_074057658_1]

2. 3-deoxy-manno-octulosonate-8-phosphatase, EC 3.1.3.45
   H2O + 3-Deoxy-D-manno-octulosonate 8-phosphate => 3-Deoxy-D-manno-2-octulosonate + Phosphate  (cytosol)
   Genes: XJ27_RS05875 [WP_046933221_1]

3. 3-deoxy-manno-octulosonate cytidylyltransferase, EC 2.7.7.38
   CTP + 3-Deoxy-D-manno-2-octulosonate => CMP-3-deoxy-D-manno-octulosonate + Diphosphate  (cytosol)
   Genes: kdsB [WP_074057447_1]

4. 3-deoxy-D-manno-octulosonic acid transferase, EC 2.4.99.12
   CMP-3-deoxy-D-manno-octulosonate + 2,3,2'3'-Tetrakis(beta-hydroxymyristoyl)-D-glucosaminyl-1,6-beta-D-glucosamine 1,4'-bisphosphate => CMP + H+ + KDO-lipid IV(A)  (cytosol)
   Genes: waaA [WP_074058900_1]

5. 3-deoxy-D-manno-octulosonic acid transferase, EC 2.4.99.13
   CMP-3-deoxy-D-manno-octulosonate + KDO-lipid IV(A) => CMP + H+ + KDO(2)-lipid IV(A)  (cytosol)
   Genes: waaA [WP_074058900_1]

6. Endotoxin Synthesis (lauroyl transferase), EC 2.3.1.241
   Dodecanoyl-ACP (n-C12:0ACP) + KDO(2)-lipid IV(A) => Acyl carrier protein + KDO(2)-lipid IV(A) with laurate  (cytosol)
   Genes: WP_074056568.1 or XJ27_RS20975 [WP_074058223_1]

7. UDP-N-acetylglucosamine acyltransferase, EC 2.3.1.129
   (R)-3-Hydroxytetradecanoyl-[acyl-carrier protein] + UDP-N-acetyl-D-glucosamine <=> Acyl carrier protein + UDP-3-O-(3-hydroxytetradecanoyl)-N-acetylglucosamine  (cytosol)
   Genes: lpxA [WP_074057046_1] or (acpP [WP_002814322_1] and lpxA [WP_074057046_1])

8. UDP-3-O-acetylglucosamine deacetylase, EC 3.5.1.108
   H2O + UDP-3-O-(3-hydroxytetradecanoyl)-N-acetylglucosamine => Acetate + UDP-3-O-(3-hydroxytetradecanoyl)-D-glucosamine  (cytosol)
   Genes: lpxC [WP_006448956_1]

9. UDP-3-O-(3-hydroxymyristoyl)glucosamine acyltransferase, EC 2.3.1.191
   (R)-3-Hydroxytetradecanoyl-[acyl-carrier protein] + UDP-3-O-(3-hydroxytetradecanoyl)-D-glucosamine => Acyl carrier protein + H+ + UDP-2,3-bis(3-hydroxytetradecanoyl)glucosamine  (cytosol)
   Genes: lpxD [WP_074057048_1]

10. Lipid A disaccaride synthase, EC 2.4.1.182
   2,3-Bis(3-hydroxytetradecanoyl)-beta-D-glucosaminyl 1-phosphate + UDP-2,3-bis(3-hydroxytetradecanoyl)glucosamine => H+ + Lipid A Disaccharide + UDP  (cytosol)
   Genes: lpxB [WP_074057045_1]

11. Tetraacyldisaccharide 4'kinase, EC 2.7.1.130
   ATP + Lipid A Disaccharide => ADP + H+ + 2,3,2'3'-Tetrakis(beta-hydroxymyristoyl)-D-glucosaminyl-1,6-beta-D-glucosamine 1,4'-bisphosphate  (cytosol)
   Genes: WP_074057446.1

12. UDP-sugar hydrolase, EC 3.6.1.54
   H2O + UDP-2,3-bis(3-hydroxytetradecanoyl)glucosamine => 2 H+ + 2,3-Bis(3-hydroxytetradecanoyl)-beta-D-glucosaminyl 1-phosphate + UMP  (cytosol)
   Genes: lpxH [WP_074056789_1]

13. Endotoxin Synthesis (myristoyl transferase), EC 2.3.1.243
   KDO(2)-lipid IV(A) with laurate + Myristoyl-ACP (n-C14:0ACP) => Acyl carrier protein + KDO(2)-lipid (A)  (cytosol)

14. Lipid A transport via ABC system (periplasm)
   ATP [cytosol] + H2O [cytosol] + KDO(2)-lipid (A) [cytosol] => ADP [cytosol] + H+ [cytosol] + Phosphate [cytosol] + KDO(2)-lipid (A) [periplasm]
   Genes: WP_006449469.1 or msbA [WP_074057445_1]

15. Phosphoethanolamine transferase (c-C16:1)
   KDO(2)-lipid (A) + Phosphatidylethanolamine (dihexadec-9enoyl, n-C16:1) => 1,2-Diacyl-sn-glycerol (dihexadec-9-enoyl, n-C16:1) + Phosphoethanolamine KDO(2)-lipid (A)  (periplasm)
   Genes: XJ27_RS09525 [WP_074056923_1]

16. Phosphoethanolamine lipid A transport via ABC system (periplasm to extracellular)
   ATP [cytosol] + H2O [cytosol] + Phosphoethanolamine KDO(2)-lipid (A) [periplasm] => ADP [cytosol] + H+ [cytosol] + Phosphate [cytosol] + Phosphoethanolamine KDO(2)-lipid (A) [extracellular space]

17. Endotoxin Synthesis (palmitoleoyl ACP)
   Cis-hexadec-9-enoyl-[acyl-carrier protein] (n-C16:1) + KDO(2)-lipid IV(A) => Acyl carrier protein + KDO(2)-lipid IV(A) with palmitoleoyl  (cytosol)
   Genes: WP_074056568.1 or XJ27_RS20975 [WP_074058223_1]

18. Endotoxin Synthesis (myristoyl transferase)
   KDO(2)-lipid IV(A) with palmitoleoyl + Myristoyl-ACP (n-C14:0ACP) => Acyl carrier protein + Cold adapted KDO(2)-lipid (A)  (cytosol)

19. Lipid (cold) A transport via ABC system (periplasm)
   ATP [cytosol] + H2O [cytosol] + Cold adapted KDO(2)-lipid (A) [cytosol] => ADP [cytosol] + H+ [cytosol] + Phosphate [cytosol] + Cold adapted KDO(2)-lipid (A) [periplasm]
   Genes: msbA [WP_074057445_1]

20. Cold lipid A transport via vector (periplasm to extracellular)
   Cold adapted KDO(2)-lipid (A) [periplasm] => Cold adapted KDO(2)-lipid (A) [extracellular space]